Organism: Ramlibacter agri. Proteins placed by automatic annotation (unreviewed entries).

Sub-pathway: prephenate from chorismate
Step 1 of 1: chorismate mutase (EC 5.4.99.5); prephenate dehydratase (EC 4.2.1.51). Genes: pheA (HHL11_22670, A0A848H7W3)
  chorismate = prephenate [RHEA:13897]
  prephenate + H(+) = 3-phenylpyruvate + CO2 + H2O [RHEA:21648]

Pathway: prephenate biosynthesis (metabolic intermediate biosynthesis) in Ramlibacter agri.
